Cofactor and Prosthetic Group Biosynthesis in Edwardsiella ictaluri 93-146
Subsystem of KBase model GCF_000022885.2, a genome-scale metabolic model of Edwardsiella ictaluri 93-146. It holds 6 reactions and 4 genes.
The model file names no subsystems; reactions are grouped by the subsystem or pathway that their identifiers have in BiGG, VMH, KEGG or MetaCyc, so a group may be only a fragment of its pathway.

- S-Adenosyl-L-methionine + S + Dethiobiotin → L-Methionine + H+ + BIOT + 5'-Deoxyadenosine in the cytosol. Biotin synthase (EC 2.8.1.6), encoded by NT01EI_RS12315.
- NADH + H+ + 2-C-methyl-D-erythritol2-4-cyclodiphosphate → H2O + NAD + 1-Hydroxy-2-methyl-2-butenyl 4-diphosphate in the cytosol. 2C-methyl-D-erythritol 2,4 cyclodiphosphate dehydratase, encoded by NT01EI_RS13850.
- 3 Fumarate + ProtoporphyrinogenIX ⇌ 3 Succinate + Protoporphyrin in the cytosol. protoporphyrinogen oxidase (anaerobic) (EC 1.3.3.4), encoded by NT01EI_RS00685.
- S-Adenosyl-L-methionine + 2 H+ + Cobalt-precorrin 2 ⇌ S-Adenosyl-homocysteine + Cobalt-precorrin 3 in the cytosol. Cobalt-precorrin-2 C(20)-methyltransferase (EC 2.1.1.151), encoded by NT01EI_RS09530.
- S-Adenosyl-L-methionine + 2-Demethylmenaquinone 8 → S-Adenosyl-homocysteine + H+ + Menaquinone 8 in the cytosol. S-adenosylmethione:2-demethylmenaquinone methyltransferase, no gene assigned.
- ATP + L-Tyrosine + L-Cysteine + 1-deoxy-D-xylulose5-phosphate → H2O + CO2 + PPi + AMP + L-Alanine + 2 H+ + 4-Methyl-5--2-phosphoethyl-thiazole + 4-Hydroxy-benzylalcohol in the cytosol. thiazole phosphate synthesis, no gene assigned.

Genes: NT01EI_RS12315, NT01EI_RS13850, NT01EI_RS00685, NT01EI_RS09530